Gibberellin biosynthesis II (early C-3 hydroxylation)

Organism: Glycine soja
Source: Plant Reactome R-GSO-1119377; GO: gibberellin biosynthetic process (GO:0009686)

Inferred computationally, by protein orthology, from the curated rice pathway; names of forms and residue numbers follow that pathway's proteins.

Parent pathway: Hormone signaling, transport, and metabolism

Steps in order:

1. GA14+O2+alpha-ketoglutarate->GA37+CO2+succinate
Inputs: GA14 + O2 + 2OG
Outputs: GA37 + CO2 + SUCCA
Compartment: cytosol
Where:
  GA14 = gibberellin A14
  2OG = 2-oxoglutarate(2-)
  GA37 = gibberellin A37
  SUCCA = succinate(2-)
Leads to: step 2

2. GA37+alpha-ketoglutarate+O2->GA36+succinate+CO2+H2O
Inputs: GA37 + 2OG + O2
Outputs: GA36 + SUCCA + CO2 + H2O
Compartment: cytosol
Where:
  GA36 = gibberellin A36
Leads to: step 3

3. GA36+O2+alpha-ketoglutarate->GA4+succinate+CO2
Inputs: GA36 + O2 + 2OG
Outputs: GA4 + SUCCA + CO2
Compartment: cytosol
Where:
  GA4 = gibberellin A4